Pentose phosphate pathway in Thermanaerosceptrum fracticalcis

Class: Carbohydrate degradation. Proteins placed by automatic annotation (unreviewed entries).

Sub-pathway: D-glyceraldehyde 3-phosphate and beta-D-fructose 6-phosphate from D-ribose 5-phosphate and D-xylulose 5-phosphate (non-oxidative stage)
Step 2 of 3: transaldolase (EC 2.2.1.2). Genes: fsa (BR63_12615, A0A7G6E4S0)
  D-sedoheptulose 7-phosphate + D-glyceraldehyde 3-phosphate = D-erythrose 4-phosphate + beta-D-fructose 6-phosphate [RHEA:17053]

Sub-pathway: D-ribulose 5-phosphate from D-glucose 6-phosphate (oxidative stage)
Step 3 of 3: phosphogluconate dehydrogenase (NADP(+)-dependent, decarboxylating) (EC 1.1.1.44). Genes: gndA (BR63_18025, A0A7G6E7D6)
  6-phospho-D-gluconate + NADP(+) = D-ribulose 5-phosphate + CO2 + NADPH [RHEA:10116]
